MapMan bin: Vesicle trafficking > post-Golgi trafficking > vesicle tethering > RAB5-RAB7-dependent pathway > MON1-CCZ1 RAB7 nucleotide exchange factor complex
Species: Allium sativum
Database: MapMan bin assignment (PLAZA 5.0)
Identifier: 22.3.4.5.5
Parent bin: Vesicle trafficking > post-Golgi trafficking > vesicle tethering > RAB5-RAB7-dependent pathway
Child terms with annotated genes: Vesicle trafficking > post-Golgi trafficking > vesicle tethering > RAB5-RAB7-dependent pathway > MON1-CCZ1 RAB7 nucleotide exchange factor complex > component MON1/SAND (2); Vesicle trafficking > post-Golgi trafficking > vesicle tethering > RAB5-RAB7-dependent pathway > MON1-CCZ1 RAB7 nucleotide exchange factor complex > component CCZ1 (3)

Vesicle trafficking > post-Golgi trafficking > vesicle tethering > RAB5-RAB7-dependent pathway > MON1-CCZ1 RAB7 nucleotide exchange factor complex > component MON1/SAND (2):
Asa5G02713, Asa5G02714

Vesicle trafficking > post-Golgi trafficking > vesicle tethering > RAB5-RAB7-dependent pathway > MON1-CCZ1 RAB7 nucleotide exchange factor complex > component CCZ1 (3):
- Asa1G04717
- Asa7G05451
- Asa7G02530
